Ubiquinone and other terpenoid-quinone biosynthesis - Oncorhynchus mykiss (rainbow trout)
KEGG pathway omy00130
Organism: Oncorhynchus mykiss (rainbow trout) (Eukaryotes > Animals > Fishes > other Teleostei)
Genes are placed on KEGG's reference pathway by orthology. The organism may not use every step.
Class: Metabolism > Metabolism of cofactors and vitamins

[Ubiquinone biosynthesis, eukaryotes, 4-hydroxybenzoate + polyprenyl-PP => ubiquinone (module M00128, complete in this genome)]
1. 4-Hydroxybenzoate + all-trans-Polyprenyl diphosphate => 4-Hydroxy-3-polyprenylbenzoate. all-trans-Polyprenyl diphosphate + 4-Hydroxybenzoate <=> 4-Hydroxy-3-polyprenylbenzoate + Diphosphate (R05000, EC 2.5.1.39). Catalysed by 4-hydroxybenzoate polyprenyltransferase: 110535830, 118964873.
2. 4-Hydroxy-3-polyprenylbenzoate => 3,4-Dihydroxy-5-polyprenylbenzoate. 4-Hydroxy-3-polyprenylbenzoate + 2 Reduced [2Fe-2S] ferredoxin + Oxygen + 2 H+ <=> 3,4-Dihydroxy-5-polyprenylbenzoate + 2 Oxidized [2Fe-2S] ferredoxin + H2O (R08770, EC 1.14.15.45). Catalysed by 4-hydroxy-3-polyprenylbenzoate 5-hydroxylase / 2-methoxy-6-polyprenylphenol 4-hydroxylase: coq6 (110505567).
3. 3,4-Dihydroxy-5-polyprenylbenzoate => 3-Methoxy-4-hydroxy-5-polyprenylbenzoate. 3,4-Dihydroxy-5-polyprenylbenzoate + S-Adenosyl-L-methionine <=> 3-Methoxy-4-hydroxy-5-polyprenylbenzoate + S-Adenosyl-L-homocysteine (R08771, EC 2.1.1.114). Catalysed by polyprenyldihydroxybenzoate methyltransferase / 3-demethylubiquinol 3-O-methyltransferase: 110490015, coq3 (110519152).
4. 3-Methoxy-4-hydroxy-5-polyprenylbenzoate => 2-Polyprenyl-6-methoxyphenol. 3-Methoxy-4-hydroxy-5-polyprenylbenzoate <=> 2-Polyprenyl-6-methoxyphenol + CO2 (R08772, EC 4.1.1.130). Catalysed by 4-hydroxy-3-methoxy-5-polyprenylbenzoate decarboxylase: coq4 (110523570).
5. 2-Polyprenyl-6-methoxyphenol => 2-Methoxy-6-all-trans-polyprenyl-1,4-benzoquinol. 2-Polyprenyl-6-methoxyphenol + 2 Reduced [2Fe-2S] ferredoxin + Oxygen + 2 H+ <=> 2-Methoxy-6-all-trans-polyprenyl-1,4-benzoquinol + 2 Oxidized [2Fe-2S] ferredoxin + H2O (R13426, EC 1.14.15.46). Catalysed by 4-hydroxy-3-polyprenylbenzoate 5-hydroxylase / 2-methoxy-6-polyprenylphenol 4-hydroxylase: coq6.
6. 2-Methoxy-6-all-trans-polyprenyl-1,4-benzoquinol => 5-Methoxy-2-methyl-3-(all-trans-polyprenyl)benzene-1,4-diol. S-Adenosyl-L-methionine + 2-Methoxy-6-all-trans-polyprenyl-1,4-benzoquinol <=> S-Adenosyl-L-homocysteine + 5-Methoxy-2-methyl-3-(all-trans-polyprenyl)benzene-1,4-diol (R09737, EC 2.1.1.201). Catalysed by 2-methoxy-6-polyprenyl-1,4-benzoquinol methylase: coq5 (110526031).
7. 5-Methoxy-2-methyl-3-(all-trans-polyprenyl)benzene-1,4-diol <=> 2-Polyprenyl-3-methyl-6-methoxy-1,4-benzoquinone. Reaction R13456. No gene is listed for this step.
8. 2-Polyprenyl-3-methyl-6-methoxy-1,4-benzoquinone => 2-Polyprenyl-3-methyl-5-hydroxy-6-methoxy-1,4-benzoquinone. 2-Polyprenyl-3-methyl-6-methoxy-1,4-benzoquinone + NADH + Oxygen <=> 2-Polyprenyl-3-methyl-5-hydroxy-6-methoxy-1,4-benzoquinone + NAD+ + H2O (R13408, EC 1.14.13.253). Catalysed by 3-demethoxyubiquinone 3-hydroxylase (NADH): coq7 (100301840), 110493493.
9. 2-Polyprenyl-3-methyl-5-hydroxy-6-methoxy-1,4-benzoquinone <=> Ubiquinone. 2-Polyprenyl-3-methyl-5-hydroxy-6-methoxy-1,4-benzoquinone + S-Adenosyl-L-methionine <=> Ubiquinone + S-Adenosyl-L-homocysteine (R08781, EC 2.1.1.64). Catalysed by polyprenyldihydroxybenzoate methyltransferase / 3-demethylubiquinol 3-O-methyltransferase: 110490015, coq3.

[Further reactions]
- 5-Methoxy-2-methyl-3-(all-trans-polyprenyl)benzene-1,4-diol => 3-Demethylubiquinol. 5-Methoxy-2-methyl-3-(all-trans-polyprenyl)benzene-1,4-diol + Reduced acceptor + Oxygen <=> 3-Demethylubiquinol + Acceptor + H2O (R12067, EC 1.14.99.60). Catalysed by 3-demethoxyubiquinol 3-hydroxylase: coq7, 110493493.
- Phylloquinol => Vitamin K1 epoxide. Gla protein + Vitamin K1 epoxide + H2O <=> Gla protein precursor + Phylloquinol + CO2 + Oxygen (R05144, EC 4.1.1.90). Catalysed by vitamin K-dependent gamma-carboxylase: ggcx (110509897).
- Vitamin K1 epoxide => Phylloquinone. Phylloquinone + Oxidized dithiothreitol + H2O <=> Vitamin K1 epoxide + Dithiothreitol (R03511, EC 1.17.4.4). Catalysed by vitamin-K-epoxide reductase (warfarin-sensitive): vkorc1 (110529490), 110537845, vkorc1l1 (118966696).
- Phylloquinone => Phylloquinol. Phylloquinone + NADH + H+ <=> Phylloquinol + NAD+ (R03816, EC 1.6.5.2). Catalysed by NAD(P)H dehydrogenase (quinone): nqo1 (110513842), nqo1 (110519426).
- Links 2-Polyprenyl-3-methyl-6-methoxy-1,4-benzoquinone and 2-Polyprenyl-3-methyl-5-hydroxy-6-methoxy-1,4-benzoquinone. 2-Polyprenyl-3-methyl-6-methoxy-1,4-benzoquinone + Reduced acceptor + Oxygen <=> 2-Polyprenyl-3-methyl-5-hydroxy-6-methoxy-1,4-benzoquinone + Acceptor + H2O (R08775, EC 1.14.13.-). Catalysed by 3-demethoxyubiquinol 3-hydroxylase: coq7, 110493493.
- Menaquinol => 2,3-Epoxymenaquinone. 2,3-Epoxymenaquinone + Gla protein + H2O <=> Menaquinol + Gla protein precursor + CO2 + Oxygen (R09991, EC 4.1.1.90). Catalysed by vitamin K-dependent gamma-carboxylase: ggcx.
- 2,3-Epoxymenaquinone => Menaquinone. 2,3-Epoxymenaquinone + Dithiothreitol <=> Menaquinone + Oxidized dithiothreitol + H2O (R09992, EC 1.17.4.4). Catalysed by vitamin-K-epoxide reductase (warfarin-sensitive): vkorc1, 110537845, vkorc1l1.
- Menaquinone => Menaquinol. Menaquinone + H+ + NADH <=> Menaquinol + NAD+ (R02964, EC 1.6.5.2). Catalysed by NAD(P)H dehydrogenase (quinone): nqo1.
- L-Tyrosine => 3-(4-Hydroxyphenyl)pyruvate. L-Tyrosine + 2-Oxoglutarate <=> 3-(4-Hydroxyphenyl)pyruvate + L-Glutamate (R00734, EC 2.6.1.5). Catalysed by tyrosine aminotransferase: 110494358, 118936285.
- 3-(4-Hydroxyphenyl)pyruvate => Homogentisate. 3-(4-Hydroxyphenyl)pyruvate + Oxygen <=> Homogentisate + CO2 (R02521, EC 1.13.11.27). Catalysed by 4-hydroxyphenylpyruvate dioxygenase: 110525565, hpda (110533298), 110535936.
- 2-Hexaprenyl-3-methyl-5-hydroxy-6-methoxy-1,4-benzoquinone => Ubiquinone. 2-Hexaprenyl-3-methyl-5-hydroxy-6-methoxy-1,4-benzoquinone + S-Adenosyl-L-methionine <=> Ubiquinone-6 + S-Adenosyl-L-homocysteine (R02175, EC 2.1.1.64). Catalysed by polyprenyldihydroxybenzoate methyltransferase / 3-demethylubiquinol 3-O-methyltransferase: 110490015, coq3.
- S-Adenosyl-L-methionine + 3-Demethylubiquinone-9 <=> S-Adenosyl-L-homocysteine + Ubiquinone-9 (R07235, EC 2.1.1.64). Catalysed by polyprenyldihydroxybenzoate methyltransferase / 3-demethylubiquinol 3-O-methyltransferase: 110490015, coq3.
- 2-Polyprenyl-6-methoxyphenol + Oxygen <=> 2-Polyprenyl-6-methoxy-1,4-benzoquinone + H2O (R08773, EC 1.14.13.-). Catalysed by 4-hydroxy-3-polyprenylbenzoate 5-hydroxylase / 2-methoxy-6-polyprenylphenol 4-hydroxylase: coq6.
- 2-Polyprenyl-6-methoxy-1,4-benzoquinone + S-Adenosyl-L-methionine <=> 2-Polyprenyl-3-methyl-6-methoxy-1,4-benzoquinone + S-Adenosyl-L-homocysteine (R08774). Catalysed by 2-methoxy-6-polyprenyl-1,4-benzoquinol methylase: coq5.

[Modules complete in this genome]
- Ubiquinone biosynthesis, eukaryotes, 4-hydroxybenzoate + polyprenyl-PP => ubiquinone (M00128)
